Terpenoid backbone biosynthesis in Anaerosporobacter mobilis DSM 15930
Subsystem of AGORA2 Anaerosporobacter mobilis DSM 15930, a genome-scale metabolic model of Anaerosporobacter mobilis DSM 15930, version 2.01. It holds 14 reactions and 10 genes.

1. 1-deoxy-D-xylulose 5-phosphate synthase (DXPS), EC 4.1.3.37
   Glyceraldehyde 3-phosphate + H+ + Pyruvate -> CO2 + 1-deoxy-D-xylulose 5-phosphate  (cytosol)
   Genes: BUB90_RS17595 or BUB90_RS05080
   MetaNetX MNXR55306

2. 1-deoxy-D-xylulose reductoisomerase, reversible (DXPRIr), EC 1.1.1.267
   1-deoxy-D-xylulose 5-phosphate + H+ + NADPH <-> 2-C-methyl-D-erythritol 4-phosphate + NADP+  (cytosol)
   Genes: BUB90_RS01125
   MetaNetX MNXR1818

3. 2-C-methyl-D-erythritol 4-phosphate cytidylyltransferase (MEPCT), EC 2.7.7.60
   2-C-methyl-D-erythritol 4-phosphate + CTP + H+ -> 4-(cytidine 5-diphospho)-2-C-methyl-D-erythritol + Diphosphate  (cytosol)
   Genes: BUB90_RS10765
   MetaNetX MNXR69431

4. 4-(cytidine 5-diphospho)-2-C-methyl-D-erythritol kinase (CDPMEK), EC 2.7.1.148
   4-(cytidine 5-diphospho)-2-C-methyl-D-erythritol + ATP -> 2-phospho-4-(cytidine 5-diphospho)-2-C-methyl-D-erythritol + ADP + H+  (cytosol)
   Genes: BUB90_RS03655
   MetaNetX MNXR1102

5. 2-C-methyl-D-erythritol 2,4-cyclodiphosphate synthase (MECDPS), EC 4.6.1.12
   2-phospho-4-(cytidine 5-diphospho)-2-C-methyl-D-erythritol -> 2-C-methyl-D-erythritol 2,4-cyclodiphosphate + CMP  (cytosol)
   Genes: BUB90_RS11265
   MetaNetX MNXR3474

6. 2C-methyl-D-erythritol 2,4 cyclodiphosphate dehydratase (MECDPDH2), EC 1.17.7.1
   2-C-methyl-D-erythritol 2,4-cyclodiphosphate + NADH -> 1-hydroxy-2-methyl-2-(E)-butenyl 4-diphosphate + H2O + NAD+  (cytosol)
   Genes: BUB90_RS01115
   MetaNetX MNXR55700

7. 1-hydroxy-2-methyl-2-(E)-butenyl 4-diphosphate reductase (dmpp) (DMPPS), EC 1.17.1.2
   1-hydroxy-2-methyl-2-(E)-butenyl 4-diphosphate + H+ + NADH -> Dimethylallyl diphosphate + H2O + NAD+  (cytosol)
   Genes: BUB90_RS00655
   MetaNetX MNXR68731

8. 4-hydroxy-3-methylbut-2-enyl diphosphate reductase (NADP), reversible (DMPPS2r), EC 1.17.1.2
   1-hydroxy-2-methyl-2-(E)-butenyl 4-diphosphate + H+ + NADPH <-> Dimethylallyl diphosphate + H2O + NADP+  (cytosol)
   Genes: BUB90_RS00655
   MetaNetX MNXR71767

9. 1-hydroxy-2-methyl-2-(E)-butenyl 4-diphosphate reductase (ipdp) (IPDPS), EC 1.17.1.2
   1-hydroxy-2-methyl-2-(E)-butenyl 4-diphosphate + H+ + NADH -> H2O + Isopentenyl diphosphate + NAD+  (cytosol)
   Genes: BUB90_RS00655
   MetaNetX MNXR55660

10. geranylgeranyltranstransferase (GGTT), EC 2.5.1.81
   2-trans,6-trans,10-trans-geranylgeranyl diphosphate(3-) + Isopentenyl diphosphate -> all-trans-Pentaprenyl diphosphate + Diphosphate  (cytosol)
   Genes: BUB90_RS03805 or BUB90_RS03790
   MetaNetX MNXR71442

11. trans-pentaprenyltranstransferase (PPTT), EC 2.5.1.90
   Isopentenyl diphosphate + all-trans-Pentaprenyl diphosphate -> all-trans-Hexaprenyl diphosphate + Diphosphate  (cytosol)
   Genes: BUB90_RS03805 or BUB90_RS03790
   MetaNetX MNXR74519

12. trans-hexaprenyltranstransferase (HEXTT), EC 2.5.1.30
   all-trans-Hexaprenyl diphosphate + Isopentenyl diphosphate -> all-trans-Heptaprenyl diphosphate + Diphosphate  (cytosol)
   Genes: BUB90_RS03805 and BUB90_RS03790
   MetaNetX MNXR69238

13. all-trans-Heptaprenyltransferase (HETT), EC 2.5.1.90
   all-trans-Heptaprenyl diphosphate + Isopentenyl diphosphate -> all-trans-Octaprenyl diphosphate + Diphosphate  (cytosol)
   MetaNetX MNXR74518

14. isopentenyl-diphosphateNAD(P)+ oxidoreductase (IPDPS2), EC 1.17.1.2
   1-hydroxy-2-methyl-2-(E)-butenyl 4-diphosphate + H+ + NADPH -> H2O + Isopentenyl diphosphate + NADP+  (cytosol)
   Genes: BUB90_RS00655
   MetaNetX MNXR57060

Genes: BUB90_RS03655, BUB90_RS00655, BUB90_RS01125, BUB90_RS17595, BUB90_RS05080, BUB90_RS03805, BUB90_RS03790, BUB90_RS01115, BUB90_RS11265, BUB90_RS10765